Galactose metabolism in Agrococcus baldri IAM 15147
Subsystem of EMBL GEMs Agrococcus baldri IAM 15147, a genome-scale metabolic model of Agrococcus baldri IAM 15147. It holds 3 reactions and 1 gene.
The model file names no subsystems; reactions are grouped by the subsystem or pathway that their identifiers have in BiGG, VMH, KEGG or MetaCyc, so a group may be only a fragment of its pathway.

1. Galactose 1 phosphate uridylyltransferase (GALT), EC 2.7.7.64
   Alpha-D-Galactose 1-phosphate + H+ + UTP <-> Diphosphate + UDPgalactose  (cytosol)
   Genes: WP_092917684.1

2. Beta-glucuronidase (tryptophanyl) (GLCAASE3)
   H2O + Tryptophanyl-beta-D-glucuronide -> D-Glucuronate + H+ + L-Tryptophan  (cytosol)

3. Glucuronosyltransferase (tryptophanyl) (GLCURT)
   L-Tryptophan + UDP-D-glucuronate <-> UDP + Tryptophanyl-beta-D-glucuronide  (cytosol)